Organism: Deinococcus arcticus. Proteins placed by automatic annotation (unreviewed entries).

Sub-pathway: D-ribose 5-phosphate from D-ribulose 5-phosphate (non-oxidative stage)
Step 1 of 1: ribose-5-phosphate isomerase (EC 5.3.1.6). Genes: rpiA (C8263_01325, A0A2T3WCV5)
  aldehydo-D-ribose 5-phosphate = D-ribulose 5-phosphate [RHEA:14657]

Sub-pathway: D-glyceraldehyde 3-phosphate and beta-D-fructose 6-phosphate from D-ribose 5-phosphate and D-xylulose 5-phosphate (non-oxidative stage)
Step 2 of 3: transaldolase (EC 2.2.1.2). Genes: fsa (C8263_01945, A0A2T3WD23)
  D-sedoheptulose 7-phosphate + D-glyceraldehyde 3-phosphate = D-erythrose 4-phosphate + beta-D-fructose 6-phosphate [RHEA:17053]

Sub-pathway: D-ribulose 5-phosphate from D-glucose 6-phosphate (oxidative stage)
Step 1 of 3: glucose-6-phosphate dehydrogenase (NADP(+)) (EC 1.1.1.49); glucose-6-phosphate dehydrogenase [NAD(P)(+)] (EC 1.1.1.363). Genes: zwf (C8263_09000, A0A2T3W8G1)
  D-glucose 6-phosphate + NADP(+) = 6-phospho-D-glucono-1,5-lactone + NADPH + H(+) [RHEA:15841]

Pathway: pentose phosphate pathway (carbohydrate degradation) in Deinococcus arcticus.
